Regulon: Tp6g16270 targets
Species: Thellungiella parvula
Database: PlantRegMap
Method: promoter scan with the factor's binding motif, no further support

Genes with the motif in their promoter (121):
Tp1g01360, Tp1g01380, Tp1g04300, Tp1g06860, Tp1g08660, Tp1g09760, Tp1g11780, Tp1g14150, Tp1g16960, Tp1g21770, Tp1g26920, Tp1g27770, Tp1g28560, Tp1g33790, Tp1g35610, Tp1g36320, Tp1g36990, Tp1g37450, Tp1g41780, Tp2g00110, Tp2g01230, Tp2g04040, Tp2g07010, Tp2g07570, Tp2g07620,
Tp2g08140, Tp2g13340, Tp2g16110, Tp2g16660, Tp2g19290, Tp2g20000, Tp2g20250, Tp2g20600, Tp2g25790, Tp3g01600, Tp3g10960, Tp3g12650, Tp3g14720, Tp3g15790, Tp3g15900, Tp3g16150, Tp3g20520, Tp3g20550, Tp3g30310, Tp3g30320, Tp3g32250, Tp4g00650, Tp4g02480, Tp4g02520, Tp4g03020,
Tp4g04690, Tp4g14220, Tp4g14870, Tp4g16820, Tp4g17080, Tp4g18880, Tp4g21010, Tp4g21210, Tp4g21250, Tp4g21260, Tp4g21330, Tp4g23810, Tp4g25540, Tp4g29310, Tp5g02490, Tp5g03210, Tp5g03880, Tp5g04830, Tp5g14780, Tp5g16270, Tp5g26520, Tp5g26970, Tp5g28160, Tp5g29970, Tp5g30510,
Tp5g33140, Tp5g33220, Tp5g34970, Tp6g00430, Tp6g01080, Tp6g01300, Tp6g03910, Tp6g09560, Tp6g14670, Tp6g15230, Tp6g17730, Tp6g17940, Tp6g18740, Tp6g20920, Tp6g23970, Tp6g24210, Tp6g27600, Tp6g28230, Tp6g29820, Tp6g30690, Tp6g31560, Tp6g31700, Tp6g34360, Tp6g35530, Tp6g36140,
Tp6g38540, Tp7g00280, Tp7g01540, Tp7g02380, Tp7g07140, Tp7g10210, Tp7g10460, Tp7g12330, Tp7g13330, Tp7g16980, Tp7g18350, Tp7g23800, Tp7g24760, Tp7g26950, Tp7g26990, Tp7g27980, Tp7g28740, Tp7g33990, Tp7g35060, Tp7g36310, Tp7g37020
